Organism: Coffea canephora
Source: MapMan bin assignment (PLAZA 5.0)

Genes assigned to this bin (1):
- Cc11_g16060

MapMan bin: Protein homeostasis > ubiquitin-proteasome system > 26S proteasome > 20S core particle > beta-type components > component beta type-2
Identifier: 19.2.5.1.2.2
Parent bin: Protein homeostasis > ubiquitin-proteasome system > 26S proteasome > 20S core particle > beta-type components
